Type II secretion/Type IV pili in Solibacillus silvestris StLB046

Genome GCF_000271325.1 (Bacilli); 9 of 27 orthologous groups present.

- GspE, Type II secretion system/type IV pilus assembly ATPase GspE/PulE/PilB (COG2804): SSIL_RS08635 (WP_041865719.1, 338 aa), SSIL_RS18935 (WP_014824934.1, 554 aa)
- GspF, Type II secretion system/type IV pilus membrane platform protein GspF/PulF/PilC (COG1459): SSIL_RS08640 (WP_014823432.1, 357 aa), SSIL_RS18925 (WP_158310128.1, 402 aa)
- GspL, Type II secretion system/type IV pilus alignment protein GspL/PulL/PilM (COG4972): SSIL_RS18915 (WP_014824930.1, 325 aa)
- GspM, Type II secretion system/type IV pilus alignment protein GspM/PulM/PilN (COG3166): SSIL_RS18910 (WP_014824929.1, 197 aa)
- GspO, Type II secretion system/type IV prepilin peptidase GspO/PulO/PilD (COG1989): SSIL_RS18900 (WP_014824927.1, 250 aa)
- GspO, Type II secretion system/type IV prepilin peptidase GspO/PulO/PilD (COG2165): SSIL_RS18945 (WP_014824936.1, 153 aa)
- PulJ, Type II secretion system protein PulJ/XcpW (COG4795): SSIL_RS18950 (WP_158310129.1, 189 aa)
- PilO, Type II secretion system/type IV pilus alignment protein PilO (COG3167): SSIL_RS18905 (WP_014824928.1, 246 aa)
- PilT, Type IV pilus retraction ATPase PilT/PilU (COG2805): SSIL_RS18930 (WP_014824933.1, 347 aa)
Not found in this genome: EpsS (COG6003), FimT (COG4970), GspC (COG3031), GspD (COG1450), GspN (COG6001), GspS (COG6002), ComE (COG4796), FimV (COG3170), PilA (COG4969), PilE (COG4968), PilF (COG3063), PilJ (COG6004), PilV (COG4967), PilW (COG4966), PilX (COG4726), PilY1 (COG3419), PilX2 (COG6006), PilY2 (COG6005)
